Pathway: Thiamine metabolism - Candidatus Kaistella beijingensis
KEGG pathway kbe00730
Organism: Candidatus Kaistella beijingensis (Prokaryotes > Bacteria > Bacteroidota > Kaistella)
Projected from a reference pathway through KEGG orthologs, so not all of it need apply to this organism.
Class: Metabolism > Metabolism of cofactors and vitamins

## Reactions
Thiamin monophosphate => Thiamin diphosphate. ATP + Thiamin monophosphate <=> ADP + Thiamin diphosphate (R00617, EC 2.7.4.16). Catalysed by thiamine-monophosphate kinase: thiL (J4771_09715).
Thiamin monophosphate => Thiamine. Thiamin monophosphate + H2O <=> Thiamine + Orthophosphate (R02135, EC 3.1.3.100). Catalysed by ribosome biogenesis GTPase / thiamine phosphate phosphatase: rsgA (J4771_02495).
Thiamine => Thiamin diphosphate. ATP + Thiamine <=> AMP + Thiamin diphosphate (R00619, EC 2.7.6.2). Catalysed by thiamine pyrophosphokinase: J4771_11100.
Thiamin diphosphate => Thiamin monophosphate. Thiamin diphosphate + H2O <=> Thiamin monophosphate + Orthophosphate (R00615, EC 3.6.1.-). Catalysed by ribosome biogenesis GTPase / thiamine phosphate phosphatase: rsgA.
Thiamin diphosphate => Thiamin triphosphate. Thiamin diphosphate + ADP <=> Thiamin triphosphate + AMP (R11319, EC 2.7.4.3). Catalysed by adenylate kinase: J4771_05245.
[Enzyme]-cysteine + L-Cysteine => [Enzyme]-S-sulfanylcysteine. [Enzyme]-cysteine + L-Cysteine <=> [Enzyme]-S-sulfanylcysteine + L-Alanine (R07460, EC 2.8.1.7). Catalysed by cysteine desulfurase: J4771_05160.
